IL10 anti-inflammatory signaling
Bos taurus pathway, WikiPathways WP4495
This pathway was inferred from Homo sapiens pathway WP4495.gpml (WP4495_r142054) with a 92.0% conversion rate.
Classified as: macrophage; signaling pathway; Interleukin-10 signaling pathway

IL-10 binds to its respective IL-10 receptor which activates the JAK/STAT pathway and MAPK pathway involving the p38 kinases. This leads to the induction of the enzyme heme oxygenase-1 (HMOX1) which is involved in the biosynthesis of heme, and catalyzes the reaction producing the heme precursor biliverdin. The ani-inflammatory actions of HMOX appear to be the result of signaling by carbon monoxide which inhibits pro-inflammatory cytokine production.

How the pathway is wired:
- Lipopolysaccharide (LPS) induced pathway leads to Inflammatory cytokine genes [nucleus]
- Inflammatory cytokine genes [nucleus] leads to TNF (inhibited by CO)
- IL10 -- IL10RA:IL10RB complex
- STAT3 leads to JAK/STAT induced genes
- STAT3 leads to [p38 MAPK pathway]
- JAK/STAT induced genes leads to HMOX1 [nucleus]
- [p38 MAPK pathway] leads to HMOX1 [nucleus]
- Heme is converted to Biliverdin
- Biliverdin is converted to Bilirubin
- DNA [nucleus] leads to HMOX1

Also drawn, without a connecting line: IL1A; IL6; JAK1; STAT1; STAT2

Members (13): BLVRA, BLVRB, IL10RA, IL10RB, IL1A, IL6, JAK1, STAT1, STAT2, STAT3, TNF, IL10, HMOX1

Compounds: Bilirubin (Wikidata Q104219), Heme (Wikidata Q189621), Biliverdin (Wikidata Q422964), CO (Wikidata Q2025)

Linked pathways: p38 MAPK pathway
Diagram labels: Macrophage; Nucleus
References:
- Verma R et al. (2016) A network map of Interleukin-10 signaling pathway. J Cell Commun Signal. PMID 26253919
- Hutchins AP et al. (2013) The IL-10/STAT3-mediated anti-inflammatory response: recent developments and future challenges. Brief Funct Genomics. PMID 23943603